Predicted complex BDKRB2-GINM1-INHBA
Organism: Homo sapiens
Complex Portal accession: CPX-12296

Components:
INHBA (Inhibin beta A chain, UniProt P08476)
BDKRB2 (B2 bradykinin receptor, UniProt P30411)
GINM1 (Glycoprotein integral membrane protein 1, UniProt Q9NU53)

hu.MAP: huMAP3_14947.1
Evidence: machine learning method evidence used in automatic assertion (ECO:0008004)